IMP biosynthesis via salvage pathway in Isoptericola sediminis

Class: Purine metabolism. Proteins placed by automatic annotation (unreviewed entries).

Sub-pathway: IMP from hypoxanthine
Step 1 of 1: hypoxanthine phosphoribosyltransferase (EC 2.4.2.8). Genes: hpt (HLI28_00695, A0A849K2P7)
  IMP + diphosphate = hypoxanthine + 5-phospho-alpha-D-ribose 1-diphosphate [RHEA:17973]
  GMP + diphosphate = guanine + 5-phospho-alpha-D-ribose 1-diphosphate [RHEA:25424]
